MapMan bin: Photosynthesis > photophosphorylation > chlororespiration > NADH dehydrogenase-like (NDH) complex > subcomplex A > component NdhH
Species: Selaginella moellendorffii
Database: MapMan bin assignment (PLAZA 5.0)
Identifier: 1.1.8.1.2.1
Parent bin: Photosynthesis > photophosphorylation > chlororespiration > NADH dehydrogenase-like (NDH) complex > subcomplex A

Genes assigned to this bin (1):
- SMO086G0065
